1336250.3 (emmamglass/ProbioticsAndWomensHealth): Pyruvate metabolism
Organism: Hallella seregens ATCC 51272
11 reactions and 13 genes.
The model file names no subsystems; reactions are grouped by the subsystem or pathway that their identifiers have in BiGG, VMH, KEGG or MetaCyc, so a group may be only a fragment of its pathway.
Identifiers like ceb:B0D95_09140 are KEGG genes, often of other species, which seem to stand in for this genome's matching genes.

reaction | equation | compartment | EC | gene rule | PMID
rxn00162_c: Oxaloacetate Carboxy-Lyase (Pyruvate-Forming) | Oxaloacetate + H+ → CO2 + Pyruvate | cytosol | 1.1.1.38, 1.1.1.40, 4.1.1.112 | ceb:B0D95_09140 | -
rxn34258_c: Pyruvate Formate Lyase | Pyruvate + CoA ⇌ Acetyl-CoA + Formate | cytosol | 2.3.1.54 | pdt:Prede_2033 | -
rxn33484_c: Acetyl Adenylate:Coa Acetyltransferase | CoA + Acetyl adenylate ⇌ AMP + Acetyl-CoA + H+ | cytosol | 6.2.1.1 | pdt:Prede_0152 or rch:RUM_09930 | -
rxn30335_c: Acetyl-CoA hydrolase | H2O + Acetyl-CoA → CoA + Acetate + H+ | cytosol | 3.1.2.1 | lbi:LEPBI_I0851 | -
rxn32413_c: ATP:acetate adenylyltransferase | ATP + Acetate → Acetyl adenylate + PPi | cytosol | 6.2.1.1 | pdt:Prede_0152 or rch:RUM_09930 | -
rxn27983_c: Malate Dehydrogenase (Oxaloacetate Decarboxylating) (Nadp+) | L-Malate + NADP ⇌ NADPH + CO2 + Pyruvate | cytosol | 1.1.1.40 | pdt:Prede_0531 | -
rxn20655_c: Ppdk | ATP + Phosphate + Pyruvate → PPi + AMP + Phosphoenolpyruvate + 2 H+ | cytosol | 2.7.9.1 | pdt:Prede_0485 | -
rxn01667_c: NTP:pyruvate O2-phosphotransferase | NTP + Pyruvate ⇌ NDP + Phosphoenolpyruvate + H+ | cytosol | 2.7.1.40 | pdt:Prede_2293 | -
rxn33266_c: ATP:pyruvate, water phosphotransferase | H2O + ATP + Pyruvate → Phosphate + AMP + Phosphoenolpyruvate + 3 H+ | cytosol | 2.7.9.2 | tte:TTE0164 | -
rxn33079_c: Glyoxalase Ii | (R)-S-Lactoylglutathione + H2O ⇌ D-Lactate + GSH + H+ | cytosol | 3.1.2.6 | pdt:Prede_0649 or wvi:Weevi_1866 or app:CAP2UW1_2725 | -
rxn38132_c: (R)-S-Lactoylglutathione methylglyoxal-lyase (isomerizing) | (R)-S-Lactoylglutathione ⇌ 2-Oxopropanal + GSH | cytosol | 4.4.1.5 | caph:CGC49_08580 | -

Genes: pdt:Prede_2033, ceb:B0D95_09140, pdt:Prede_0152, rch:RUM_09930, lbi:LEPBI_I0851, pdt:Prede_0649, wvi:Weevi_1866, app:CAP2UW1_2725, pdt:Prede_0531, pdt:Prede_0485, caph:CGC49_08580, pdt:Prede_2293, tte:TTE0164